AMP biosynthesis via de novo pathway in Bison bison bison

Class: Purine metabolism. Proteins placed by automatic annotation (unreviewed entries).

Sub-pathway: AMP from IMP
Step 1 of 2: adenylosuccinate synthase (EC 6.3.4.4). Genes: LOC104985649 (A0A6P3H6N8), ADSS (A0A6P3IGZ2)
  IMP + L-aspartate + GTP = N(6)-(1,2-dicarboxyethyl)-AMP + GDP + phosphate + 2 H(+) [RHEA:15753]
Step 2 of 2: adenylosuccinate lyase (EC 4.3.2.2). Genes: ADSL (A0A6P3GRB2)
  N(6)-(1,2-dicarboxyethyl)-AMP = fumarate + AMP [RHEA:16853]
  (2S)-2-[5-amino-1-(5-phospho-beta-D-ribosyl)imidazole-4-carboxamido]succinate = 5-amino-1-(5-phospho-beta-D-ribosyl)imidazole-4-carboxamide + fumarate [RHEA:23920]
